A KEGG organism pathway
Organism: Pseudomonas hefeiensis (Prokaryotes > Bacteria > other Gammaproteobacteria > Pseudomonas)
Derived from the reference map by orthology, which does not show that the pathway is active here.

Genes:
* PSH57_04205: type III PLP-dependent enzyme [K01581; EC 4.1.1.17]
* petA (PSH57_04960): ubiquinol-cytochrome c reductase iron-sulfur subunit [K00411; EC 7.1.1.8]

Name of this pathway: Efferocytosis - Pseudomonas hefeiensis
KEGG pathway phef04148
Class: Cellular Processes > Transport and catabolism
